Fatty acid biosynthesis in Geotoga petraea

Class: Lipid metabolism. Proteins placed by automatic annotation (unreviewed entries).

Member: 3-oxoacyl-[acyl-carrier-protein] reductase (EC 1.1.1.100). Genes: SAMN04488588_0954 (A0A1G6KZW3)
  a (3R)-hydroxyacyl-[ACP] + NADP(+) = a 3-oxoacyl-[ACP] + NADPH + H(+) [RHEA:17397]
Member: beta-ketoacyl-[acyl-carrier-protein] synthase I (EC 2.3.1.41); beta-ketoacyl-[acyl-carrier-protein] synthase II (EC 2.3.1.179). Genes: SAMN04488588_0959 (A0A1G6L0D8)
  a fatty acyl-[ACP] + malonyl-[ACP] + H(+) = a 3-oxoacyl-[ACP] + holo-[ACP] + CO2 [RHEA:22836]
  (9Z)-hexadecenoyl-[ACP] + malonyl-[ACP] + H(+) = 3-oxo-(11Z)-octadecenoyl-[ACP] + holo-[ACP] + CO2 [RHEA:55040]
Other members. Genes: acpP (SAMN04488588_0952, A0A1G6KZ92), acpP (SAMN04488588_1554, A0A1G6NKV0)
